PlantSEED subsystem: TCA cycle

Organism: Manihot esculenta. PlantSEED functional roles with their genes and reactions; genes were assigned by protein similarity to curated Arabidopsis enzymes.

NAD-dependent malic enzyme (EC 1.1.1.38)
  genes: cassava4.1_003615m, cassava4.1_033566m, cassava4.1_003967m
  NAD + L-Malate <=> NADH + CO2 + Pyruvate
Dihydrolipoamide acetyltransferase component of pyruvate dehydrogenase complex (EC 2.3.1.12)
  genes: cassava4.1_003490m, cassava4.1_004864m, cassava4.1_004839m, cassava4.1_006696m, cassava4.1_006906m, cassava4.1_007597m
  NAD + CoA + Pyruvate <=> NADH + CO2 + Acetyl-CoA
Dihydrolipoamide dehydrogenase of pyruvate dehydrogenase complex (EC 1.8.1.4)
  genes: cassava4.1_004342m, cassava4.1_004513m
  NAD + CoA + Pyruvate <=> NADH + CO2 + Acetyl-CoA
Pyruvate dehydrogenase E1 component alpha subunit (EC 1.2.4.1)
  genes: cassava4.1_007540m, cassava4.1_007404m, cassava4.1_008040m, cassava4.1_007973m
  NAD + CoA + Pyruvate <=> NADH + CO2 + Acetyl-CoA
Pyruvate dehydrogenase E1 component beta subunit (EC 1.2.4.1)
  genes: cassava4.1_010116m, cassava4.1_010442m, cassava4.1_008817m, cassava4.1_008778m
  NAD + CoA + Pyruvate <=> NADH + CO2 + Acetyl-CoA
Citrate synthase (si) (EC 2.3.3.1)
  genes: cassava4.1_005825m, cassava4.1_005823m, cassava4.1_006853m, cassava4.1_012522m
  CoA + H+ + Citrate <=> H2O + Acetyl-CoA + Oxaloacetate
Malate dehydrogenase (EC 1.1.1.37)
  genes: cassava4.1_010609m, cassava4.1_010611m, cassava4.1_034460m, cassava4.1_008657m, cassava4.1_011026m, cassava4.1_011133m, cassava4.1_010105m, cassava4.1_011550m, cassava4.1_031156m, cassava4.1_025429m, cassava4.1_011311m
  NAD + L-Malate <=> NADH + Oxaloacetate + H+
Succinyl-CoA ligase [ADP-forming] alpha chain (EC 6.2.1.5)
  genes: cassava4.1_020302m, cassava4.1_034079m, cassava4.1_010959m
  ATP + CoA + Succinate <=> ADP + Phosphate + Succinyl-CoA
Succinyl-CoA ligase [ADP-forming] beta chain (EC 6.2.1.5)
  genes: cassava4.1_007411m, cassava4.1_008387m
  ATP + CoA + Succinate <=> ADP + Phosphate + Succinyl-CoA
2-oxoglutarate dehydrogenase E1 component (EC 1.2.4.2)
  genes: cassava4.1_026348m, cassava4.1_000822m, cassava4.1_000828m
  NAD + CoA + 2-Oxoglutarate <=> NADH + CO2 + Succinyl-CoA
Dihydrolipoamide dehydrogenase of 2-oxoglutarate dehydrogenase (EC 1.8.1.4)
  genes: cassava4.1_005856m
  NAD + CoA + 2-Oxoglutarate <=> NADH + CO2 + Succinyl-CoA
Dihydrolipoamide succinyltransferase component (E2) of 2-oxoglutarate dehydrogenase complex (EC 2.3.1.61)
  genes: cassava4.1_019529m, cassava4.1_016908m, cassava4.1_027022m, cassava4.1_006912m
  NAD + CoA + 2-Oxoglutarate <=> NADH + CO2 + Succinyl-CoA
Malate synthase (EC 2.3.3.9)
  genes: cassava4.1_029369m
  CoA + H+ + L-Malate <=> H2O + Acetyl-CoA + Glyoxalate
Isocitrate lyase (EC 4.1.3.1), group II (plants and fungi)
  genes: cassava4.1_022227m, cassava4.1_032041m
  D-threo-Isocitric acid <=> Succinate + Glyoxalate
Fumarate hydratase class II (EC 4.2.1.2)
  genes: cassava4.1_027209m, cassava4.1_016347m, cassava4.1_007064m
  L-Malate <=> H2O + Fumarate
Aconitate hydratase (EC 4.2.1.3)
  genes: cassava4.1_001348m, cassava4.1_033921m, cassava4.1_000903m, cassava4.1_000908m
  D-threo-Isocitric acid <=> H2O + cis-Aconitate
  Citrate <=> H2O + cis-Aconitate
Succinate dehydrogenase (ubiquinone) flavoprotein subunit SDH1/SDHA (EC 1.3.5.1)
  genes: cassava4.1_003519m, cassava4.1_003478m
  Succinate + Ubiquinone-8 => Fumarate + Ubiquinol-8
Succinate dehydrogenase (ubiquinone) iron-sulfur subunit SDH2/SDHB (EC 1.3.5.1)
  genes: cassava4.1_013362m, cassava4.1_013361m, cassava4.1_021007m
  Succinate + Ubiquinone-8 => Fumarate + Ubiquinol-8
Succinate dehydrogenase (ubiquinone) plant-specific subunit SDH5
  genes: cassava4.1_015116m, cassava4.1_030114m
  Succinate + Ubiquinone-8 => Fumarate + Ubiquinol-8
Succinate dehydrogenase (ubiquinone) plant-specific subunit SDH6
  genes: cassava4.1_018529m
  Succinate + Ubiquinone-8 => Fumarate + Ubiquinol-8
Succinate dehydrogenase (ubiquinone) plant-specific subunit SDH7
  genes: cassava4.1_020000m, cassava4.1_020022m
  Succinate + Ubiquinone-8 => Fumarate + Ubiquinol-8
Succinate dehydrogenase (ubiquinone) plant-specific subunit SDH8
  genes: cassava4.1_020222m
  Succinate + Ubiquinone-8 => Fumarate + Ubiquinol-8
Pyruvate decarboxylase (EC 4.1.1.1)
  genes: cassava4.1_003946m, cassava4.1_003934m, cassava4.1_033824m, cassava4.1_004208m, cassava4.1_004214m
  Pyruvate + H+ => CO2 + Acetaldehyde
Acetolactate synthase large subunit (EC 2.2.1.6)
  genes: cassava4.1_003211m, cassava4.1_025869m, cassava4.1_003589m
  2 Pyruvate + H+ => CO2 + (S)-2-Acetolactate
  Pyruvate + H+ + 2-Oxobutyrate => CO2 + 2-Aceto-2-hydroxybutanoate
Acetolactate synthase small subunit (EC 2.2.1.6)
  genes: cassava4.1_021137m
  2 Pyruvate + H+ => CO2 + (S)-2-Acetolactate
  Pyruvate + H+ + 2-Oxobutyrate => CO2 + 2-Aceto-2-hydroxybutanoate

Class: Central Carbon

MetaCyc pathways covered: glyoxylate cycle; TCA cycle II (plants and fungi)